Predicted complex CSNK1E-FAM110C-STOX2
Organism: Homo sapiens
Complex Portal accession: CPX-11671

Components:
1. CSNK1E (Casein kinase I isoform epsilon, UniProt P49674)
2. FAM110C (Protein FAM110C, UniProt Q1W6H9)
3. STOX2 (Storkhead-box protein 2, UniProt Q9P2F5)

hu.MAP: huMAP3_06274.1
Evidence: machine learning method evidence used in automatic assertion (ECO:0008004)